Pathway: Terpenoid backbone biosynthesis - Planktothrix agardhii
KEGG pathway pagh00900
Organism: Planktothrix agardhii (Prokaryotes > Bacteria > Cyanobacteriota > Planktothrix)
Genes are placed on KEGG's reference pathway by orthology. The organism may not use every step.
Only part of this genome's gene assignments is listed here.
Class: Metabolism > Metabolism of terpenoids and polyketides

## C5 isoprenoid biosynthesis, non-mevalonate pathway (module M00096, complete in this genome)
(1) D-Glyceraldehyde 3-phosphate + Pyruvate <=> 1-Deoxy-D-xylulose 5-phosphate. Pyruvate + D-Glyceraldehyde 3-phosphate <=> 1-Deoxy-D-xylulose 5-phosphate + CO2 (R05636, EC 2.2.1.7). Catalysed by 1-deoxy-D-xylulose-5-phosphate synthase: dxs (NIES204_13400).
(2) 1-Deoxy-D-xylulose 5-phosphate => 2-C-Methyl-D-erythritol 4-phosphate. 2-C-Methyl-D-erythritol 4-phosphate + NADP+ <=> 1-Deoxy-D-xylulose 5-phosphate + NADPH + H+ (R05688, EC 1.1.1.267). Catalysed by 1-deoxy-D-xylulose-5-phosphate reductoisomerase: dxr (NIES204_06420).
(3) 2-C-Methyl-D-erythritol 4-phosphate => 4-(Cytidine 5'-diphospho)-2-C-methyl-D-erythritol. 2-C-Methyl-D-erythritol 4-phosphate + CTP <=> 4-(Cytidine 5'-diphospho)-2-C-methyl-D-erythritol + Diphosphate (R05633, EC 2.7.7.60). Catalysed by 2-C-methyl-D-erythritol 4-phosphate cytidylyltransferase: NIES204_30430.
(4) 4-(Cytidine 5'-diphospho)-2-C-methyl-D-erythritol => 2-Phospho-4-(cytidine 5'-diphospho)-2-C-methyl-D-erythritol. 4-(Cytidine 5'-diphospho)-2-C-methyl-D-erythritol + ATP <=> 2-Phospho-4-(cytidine 5'-diphospho)-2-C-methyl-D-erythritol + ADP (R05634, EC 2.7.1.148). Catalysed by 4-diphosphocytidyl-2-C-methyl-D-erythritol kinase: ispE (NIES204_14200).
(5) 2-Phospho-4-(cytidine 5'-diphospho)-2-C-methyl-D-erythritol => 2-C-Methyl-D-erythritol 2,4-cyclodiphosphate. 2-Phospho-4-(cytidine 5'-diphospho)-2-C-methyl-D-erythritol <=> 2-C-Methyl-D-erythritol 2,4-cyclodiphosphate + CMP (R05637, EC 4.6.1.12). Catalysed by 2-C-methyl-D-erythritol 2,4-cyclodiphosphate synthase: ispF (NIES204_07730).
(6) 2-C-Methyl-D-erythritol 2,4-cyclodiphosphate => 1-Hydroxy-2-methyl-2-butenyl 4-diphosphate. 2-C-Methyl-D-erythritol 2,4-cyclodiphosphate + 2 Reduced ferredoxin <=> 1-Hydroxy-2-methyl-2-butenyl 4-diphosphate + H2O + 2 Oxidized ferredoxin (R08689, EC 1.17.7.1). Catalysed by (E)-4-hydroxy-3-methylbut-2-enyl-diphosphate synthase: ispG (NIES204_41150). Alternatively: 1-Hydroxy-2-methyl-2-butenyl 4-diphosphate + H2O + Oxidized flavodoxin <=> 2-C-Methyl-D-erythritol 2,4-cyclodiphosphate + Reduced flavodoxin (R10859, EC 1.17.7.3). Catalysed by (E)-4-hydroxy-3-methylbut-2-enyl-diphosphate synthase: ispG.
(7) 1-Hydroxy-2-methyl-2-butenyl 4-diphosphate => Isopentenyl diphosphate. 1-Hydroxy-2-methyl-2-butenyl 4-diphosphate + 2 Reduced ferredoxin + 2 H+ <=> Isopentenyl diphosphate + 2 Oxidized ferredoxin + H2O (R05884, EC 1.17.7.4). Catalysed by 4-hydroxy-3-methylbut-2-en-1-yl diphosphate reductase: lytB (NIES204_16600).
(8) Isopentenyl diphosphate <=> Dimethylallyl diphosphate (R01123, EC 5.3.3.2). Catalysed by isopentenyl-diphosphate Delta-isomerase: aerK1 (NIES204_06230), NIES204_22230.

## C10-C20 isoprenoid biosynthesis, bacteria (module M00364, complete in this genome)
(1) Dimethylallyl diphosphate + Isopentenyl diphosphate => Geranyl diphosphate. Dimethylallyl diphosphate + Isopentenyl diphosphate <=> Diphosphate + Geranyl diphosphate (R01658, EC 2.5.1.1). Catalysed by geranylgeranyl diphosphate synthase, type II: crtE (NIES204_34280), NIES204_36240.
(2) Geranyl diphosphate + Isopentenyl diphosphate => trans,trans-Farnesyl diphosphate. Geranyl diphosphate + Isopentenyl diphosphate <=> Diphosphate + trans,trans-Farnesyl diphosphate (R02003, EC 2.5.1.10). Catalysed by geranylgeranyl diphosphate synthase, type II: crtE, NIES204_36240.
(3) trans,trans-Farnesyl diphosphate + Isopentenyl diphosphate => Geranylgeranyl diphosphate. trans,trans-Farnesyl diphosphate + Isopentenyl diphosphate <=> Diphosphate + Geranylgeranyl diphosphate (R02061, EC 2.5.1.29). Catalysed by geranylgeranyl diphosphate synthase, type II: crtE, NIES204_36240.

## Further reactions
- trans-Anhydromevalonate 5-phosphate => Isopentenyl phosphate. trans-Anhydromevalonate 5-phosphate <=> Isopentenyl phosphate + CO2 (R12895, EC 4.1.1.126). Catalysed by flavin prenyltransferase: NIES204_24770.
- 1-Hydroxy-2-methyl-2-butenyl 4-diphosphate => Dimethylallyl diphosphate. Dimethylallyl diphosphate + 2 Oxidized ferredoxin + H2O <=> 1-Hydroxy-2-methyl-2-butenyl 4-diphosphate + 2 Reduced ferredoxin + 2 H+ (R08210, EC 1.17.7.4). Catalysed by 4-hydroxy-3-methylbut-2-en-1-yl diphosphate reductase: lytB.
- Geranyl diphosphate => all-trans-Nonaprenyl diphosphate. Geranyl diphosphate + 7 Isopentenyl diphosphate <=> all-trans-Nonaprenyl diphosphate + 7 Diphosphate (R09250, EC 2.5.1.84). Catalysed by all-trans-nonaprenyl-diphosphate synthase: sds (NIES204_34370).
- trans,trans-Farnesyl diphosphate => di-trans,poly-cis-Undecaprenyl diphosphate. trans,trans-Farnesyl diphosphate + 8 Isopentenyl diphosphate <=> di-trans,poly-cis-Undecaprenyl diphosphate + 8 Diphosphate (R06447, EC 2.5.1.31). Catalysed by undecaprenyl diphosphate synthase: NIES204_01900.
- Geranylgeranyl diphosphate => Phytyl diphosphate. Geranylgeranyl diphosphate + 3 H+ + 3 NADPH <=> Phytyl diphosphate + 3 NADP+ (R02063, EC 1.3.1.83). Catalysed by geranylgeranyl diphosphate/geranylgeranyl-bacteriochlorophyllide a reductase: chlP (NIES204_40830).
- Geranylgeranyl diphosphate => all-trans-Nonaprenyl diphosphate. Geranylgeranyl diphosphate + 5 Isopentenyl diphosphate <=> all-trans-Nonaprenyl diphosphate + 5 Diphosphate (R09251, EC 2.5.1.85). Catalysed by all-trans-nonaprenyl-diphosphate synthase: sds.

## Modules complete in this genome
- C10-C20 isoprenoid biosynthesis, bacteria (M00364)
- C5 isoprenoid biosynthesis, non-mevalonate pathway (M00096)
